Pathway: Purine metabolism - Petrimonas sp. IBARAKI
KEGG pathway pet00230
Organism: Petrimonas sp. IBARAKI (Prokaryotes > Bacteria > Bacteroidota > Petrimonas)
Derived from the reference map by orthology, which does not show that the pathway is active here.
Only part of this genome's gene assignments is listed here.
Class: Metabolism > Nucleotide metabolism

Guanine ribonucleotide biosynthesis, IMP => GDP,GTP (module M00050, complete in this genome)
1. IMP => Xanthosine 5'-phosphate. IMP + NAD+ + H2O <=> Xanthosine 5'-phosphate + NADH + H+ (R01130, EC 1.1.1.205). Catalysed by IMP dehydrogenase: PEIBARAKI_4339.
2. Xanthosine 5'-phosphate => GMP. ATP + Xanthosine 5'-phosphate + Ammonia <=> AMP + Diphosphate + GMP (R01230, EC 6.3.5.2). Catalysed by GMP synthase (glutamine-hydrolysing): PEIBARAKI_6740. Alternatively: ATP + Xanthosine 5'-phosphate + L-Glutamine + H2O <=> AMP + Diphosphate + GMP + L-Glutamate (R01231, EC 6.3.5.2). Catalysed by GMP synthase (glutamine-hydrolysing): PEIBARAKI_6740.
3. GMP <=> GDP. ATP + GMP <=> ADP + GDP (R00332, EC 2.7.4.8). Catalysed by guanylate kinase: PEIBARAKI_5885.
4. GDP <=> GTP. ATP + GDP <=> ADP + GTP (R00330, EC 2.7.4.6). Catalysed by nucleoside-diphosphate kinase: PEIBARAKI_4499.

Adenine ribonucleotide biosynthesis, IMP => ADP,ATP (module M00049, complete in this genome)
1. IMP => N6-(1,2-Dicarboxyethyl)-AMP. GTP + IMP + L-Aspartate <=> GDP + Orthophosphate + N6-(1,2-Dicarboxyethyl)-AMP (R01135, EC 6.3.4.4). Catalysed by adenylosuccinate synthase: PEIBARAKI_6352.
2. N6-(1,2-Dicarboxyethyl)-AMP => AMP. N6-(1,2-Dicarboxyethyl)-AMP <=> Fumarate + AMP (R01083, EC 4.3.2.2). Catalysed by adenylosuccinate lyase: PEIBARAKI_5965.
3. AMP <=> ADP. ATP + AMP <=> 2 ADP (R00127, EC 2.7.4.3). Catalysed by adenylate kinase: PEIBARAKI_6853.
4. ADP <=> ATP. ATP + NDP <=> ADP + Nucleoside triphosphate (R00331, EC 2.7.4.6). Catalysed by nucleoside-diphosphate kinase: PEIBARAKI_4499.

De novo purine biosynthesis, PRPP + glutamine => IMP (module M00048, partly present)
1. 5-Phospho-alpha-D-ribose 1-diphosphate + L-Glutamine => 5-Phosphoribosylamine. 5-Phosphoribosylamine + Diphosphate + L-Glutamate <=> L-Glutamine + 5-Phospho-alpha-D-ribose 1-diphosphate + H2O (R01072, EC 2.4.2.14). Catalysed by amidophosphoribosyltransferase: PEIBARAKI_6774.
2. 5-Phosphoribosylamine => 5'-Phosphoribosylglycinamide. ATP + 5-Phosphoribosylamine + Glycine <=> ADP + Orthophosphate + 5'-Phosphoribosylglycinamide (R04144, EC 6.3.4.13). Catalysed by phosphoribosylamine---glycine ligase: PEIBARAKI_6694.
3. 5'-Phosphoribosylglycinamide => 5'-Phosphoribosyl-N-formylglycinamide. 10-Formyltetrahydrofolate + 5'-Phosphoribosylglycinamide <=> Tetrahydrofolate + 5'-Phosphoribosyl-N-formylglycinamide (R04325, EC 2.1.2.2). Catalysed by phosphoribosylglycinamide formyltransferase 1: PEIBARAKI_6704.
4. 5'-Phosphoribosyl-N-formylglycinamide => 2-(Formamido)-N1-(5'-phosphoribosyl)acetamidine. ATP + 5'-Phosphoribosyl-N-formylglycinamide + L-Glutamine + H2O <=> ADP + Orthophosphate + 2-(Formamido)-N1-(5'-phosphoribosyl)acetamidine + L-Glutamate (R04463, EC 6.3.5.3). Catalysed by phosphoribosylformylglycinamidine synthase: PEIBARAKI_6439.
5. 2-(Formamido)-N1-(5'-phosphoribosyl)acetamidine => Aminoimidazole ribotide. ATP + 2-(Formamido)-N1-(5'-phosphoribosyl)acetamidine <=> ADP + Orthophosphate + Aminoimidazole ribotide (R04208, EC 6.3.3.1). Catalysed by phosphoribosylformylglycinamidine cyclo-ligase: PEIBARAKI_5634.
6. Aminoimidazole ribotide => 5-Carboxyamino-1-(5-phospho-D-ribosyl)imidazole. Reaction R07404.
7. 5-Carboxyamino-1-(5-phospho-D-ribosyl)imidazole <=> 1-(5-Phospho-D-ribosyl)-5-amino-4-imidazolecarboxylate (R07405, EC 5.4.99.18). Catalysed by 5-(carboxyamino)imidazole ribonucleotide mutase: PEIBARAKI_5079.
8. 1-(5-Phospho-D-ribosyl)-5-amino-4-imidazolecarboxylate <=> 1-(5'-Phosphoribosyl)-5-amino-4-(N-succinocarboxamide)-imidazole. ATP + 1-(5-Phospho-D-ribosyl)-5-amino-4-imidazolecarboxylate + L-Aspartate <=> ADP + Orthophosphate + 1-(5'-Phosphoribosyl)-5-amino-4-(N-succinocarboxamide)-imidazole (R04591, EC 6.3.2.6). Catalysed by phosphoribosylaminoimidazole-succinocarboxamide synthase: PEIBARAKI_6776.
9. 1-(5'-Phosphoribosyl)-5-amino-4-(N-succinocarboxamide)-imidazole <=> 1-(5'-Phosphoribosyl)-5-amino-4-imidazolecarboxamide. 1-(5'-Phosphoribosyl)-5-amino-4-(N-succinocarboxamide)-imidazole <=> Fumarate + 1-(5'-Phosphoribosyl)-5-amino-4-imidazolecarboxamide (R04559, EC 4.3.2.2). Catalysed by adenylosuccinate lyase: PEIBARAKI_5965.
10. 1-(5'-Phosphoribosyl)-5-amino-4-imidazolecarboxamide => 1-(5'-Phosphoribosyl)-5-formamido-4-imidazolecarboxamide. 10-Formyltetrahydrofolate + 1-(5'-Phosphoribosyl)-5-amino-4-imidazolecarboxamide <=> Tetrahydrofolate + 1-(5'-Phosphoribosyl)-5-formamido-4-imidazolecarboxamide (R04560, EC 2.1.2.3). Catalysed by phosphoribosylaminoimidazolecarboxamide formyltransferase / IMP cyclohydrolase: PEIBARAKI_5498.
11. 1-(5'-Phosphoribosyl)-5-formamido-4-imidazolecarboxamide <=> IMP. IMP + H2O <=> 1-(5'-Phosphoribosyl)-5-formamido-4-imidazolecarboxamide (R01127, EC 3.5.4.10). Catalysed by phosphoribosylaminoimidazolecarboxamide formyltransferase / IMP cyclohydrolase: PEIBARAKI_5498.

Deoxyribonucleotide biosynthesis, ADP/GDP/CDP/UDP => dATP/dGTP/dCTP/dUTP (module M00053, partly present)
1. ADP => dADP. dADP + Thioredoxin disulfide + H2O <=> Thioredoxin + ADP (R02017, EC 1.17.4.1). Catalysed by ribonucleoside-diphosphate reductase alpha chain: PEIBARAKI_5724.
2. dADP <=> dATP. ATP + dADP <=> ADP + dATP (R01137, EC 2.7.4.6). Catalysed by nucleoside-diphosphate kinase: PEIBARAKI_4499.
3. New starting compound: GDP => dGDP. dGDP + Thioredoxin disulfide + H2O <=> GDP + Thioredoxin (R02019, EC 1.17.4.1). Catalysed by ribonucleoside-diphosphate reductase alpha chain: PEIBARAKI_5724.
4. dGDP <=> dGTP. ATP + dGDP <=> ADP + dGTP (R01857, EC 2.7.4.6). Catalysed by nucleoside-diphosphate kinase: PEIBARAKI_4499.
5. New starting compound: CDP => dCDP. dCDP + Thioredoxin disulfide + H2O <=> Thioredoxin + CDP (R02024, EC 1.17.4.1). Catalysed by ribonucleoside-diphosphate reductase alpha chain: PEIBARAKI_5724.
6. dCDP => dCTP. ATP + dCDP <=> ADP + dCTP (R02326, EC 2.7.4.6). Catalysed by nucleoside-diphosphate kinase: PEIBARAKI_4499.
7. New starting compound: UDP => dUDP. dUDP + Thioredoxin disulfide + H2O <=> Thioredoxin + UDP (R02018, EC 1.17.4.1). Catalysed by ribonucleoside-diphosphate reductase alpha chain: PEIBARAKI_5724.
8. dUDP => dUTP. ATP + dUDP <=> ADP + dUTP (R02331, EC 2.7.4.6). Catalysed by nucleoside-diphosphate kinase: PEIBARAKI_4499.

Adenine ribonucleotide degradation, AMP => Urate (module M00958, partly present)
1. AMP => IMP. Reaction R00181.
2. IMP => Inosine. IMP + H2O <=> Inosine + Orthophosphate (R01126, EC 3.1.3.5). Catalysed by 5'-nucleotidase: PEIBARAKI_5743; 5'/3'-nucleotidase: PEIBARAKI_6698.
3. From the substrate of step 1: AMP => Adenosine. AMP + H2O <=> Adenosine + Orthophosphate (R00183, EC 3.1.3.5). Catalysed by 5'-nucleotidase: PEIBARAKI_5743; 5'/3'-nucleotidase: PEIBARAKI_6698.
4. Adenosine => Inosine. Adenosine + H2O <=> Inosine + Ammonia (R01560, EC 3.5.4.4). Catalysed by purine-nucleoside/S-methyl-5'-thioadenosine phosphorylase / adenosine deaminase: PEIBARAKI_6855.
5. Inosine <=> Hypoxanthine. Inosine + Orthophosphate <=> Hypoxanthine + alpha-D-Ribose 1-phosphate (R01863, EC 2.4.2.1). Catalysed by purine-nucleoside phosphorylase: PEIBARAKI_4856; purine-nucleoside/S-methyl-5'-thioadenosine phosphorylase / adenosine deaminase: PEIBARAKI_6855.
6. Hypoxanthine => Xanthine. Reaction R01768 or R01769.
7. Xanthine => Urate. Reaction R02103 or R02107.

Guanine ribonucleotide degradation, GMP => Urate (module M00959, partly present)
1. GMP => Guanosine. GMP + H2O <=> Guanosine + Orthophosphate (R01227, EC 3.1.3.5). Catalysed by 5'-nucleotidase: PEIBARAKI_5743; 5'/3'-nucleotidase: PEIBARAKI_6698.
2. Guanosine <=> Guanine. Guanosine + Orthophosphate <=> Guanine + alpha-D-Ribose 1-phosphate (R02147, EC 2.4.2.1). Catalysed by purine-nucleoside phosphorylase: PEIBARAKI_4856; purine-nucleoside/S-methyl-5'-thioadenosine phosphorylase / adenosine deaminase: PEIBARAKI_6855.
3. Guanine => Xanthine. Reaction R01676.
4. Xanthine => Urate. Reaction R02103 or R02107.

Further reactions
D-Ribose 5-phosphate => 5-Phospho-alpha-D-ribose 1-diphosphate. ATP + D-Ribose 5-phosphate <=> AMP + 5-Phospho-alpha-D-ribose 1-diphosphate (R01049, EC 2.7.6.1). Catalysed by ribose-phosphate pyrophosphokinase: PEIBARAKI_5910.
1-(5'-Phosphoribosyl)-5-amino-4-imidazolecarboxamide <=> 5-Amino-4-imidazolecarboxyamide. 1-(5'-Phosphoribosyl)-5-amino-4-imidazolecarboxamide + Diphosphate <=> 5-Amino-4-imidazolecarboxyamide + 5-Phospho-alpha-D-ribose 1-diphosphate (R04378, EC 2.4.2.7). Catalysed by adenine phosphoribosyltransferase: PEIBARAKI_4060.
AMP => Adenine. AMP + H2O <=> Adenine + D-Ribose 5-phosphate (R00182, EC 3.2.2.4). Catalysed by AMP nucleosidase: PEIBARAKI_5675.
Adenine => Hypoxanthine. Adenine + H2O <=> Hypoxanthine + Ammonia (R01244, EC 3.5.4.2). Catalysed by adenine deaminase: PEIBARAKI_4154.
Hypoxanthine => IMP. IMP + Diphosphate <=> Hypoxanthine + 5-Phospho-alpha-D-ribose 1-diphosphate (R01132, EC 2.4.2.8). Catalysed by hypoxanthine phosphoribosyltransferase: PEIBARAKI_4416.
Adenine <=> Deoxyadenosine. Deoxyadenosine + Orthophosphate <=> Adenine + 2-Deoxy-D-ribose 1-phosphate (R02557, EC 2.4.2.1). Catalysed by purine-nucleoside phosphorylase: PEIBARAKI_4856.
dAMP <=> dADP. ATP + dAMP <=> ADP + dADP (R01547, EC 2.7.4.3). Catalysed by adenylate kinase: PEIBARAKI_6853.
dAMP <=> Deoxyadenosine. dAMP + H2O <=> Deoxyadenosine + Orthophosphate (R02088, EC 3.1.3.5). Catalysed by 5'-nucleotidase: PEIBARAKI_5743; 5'/3'-nucleotidase: PEIBARAKI_6698.
Deoxyinosine <=> Hypoxanthine. Deoxyinosine + Orthophosphate <=> Hypoxanthine + 2-Deoxy-D-ribose 1-phosphate (R02748, EC 2.4.2.1). Catalysed by purine-nucleoside phosphorylase: PEIBARAKI_4856.
AMP <=> Adenine. AMP + Diphosphate <=> Adenine + 5-Phospho-alpha-D-ribose 1-diphosphate (R00190, EC 2.4.2.7). Catalysed by adenine phosphoribosyltransferase: PEIBARAKI_4060.
Adenosine <=> Adenine. Adenosine + Orthophosphate <=> Adenine + alpha-D-Ribose 1-phosphate (R01561, EC 2.4.2.1). Catalysed by purine-nucleoside phosphorylase: PEIBARAKI_4856; purine-nucleoside/S-methyl-5'-thioadenosine phosphorylase / adenosine deaminase: PEIBARAKI_6855.
Xanthine => Xanthosine 5'-phosphate. Xanthosine 5'-phosphate + Diphosphate <=> Xanthine + 5-Phospho-alpha-D-ribose 1-diphosphate (R02142, EC 2.4.2.8). Catalysed by hypoxanthine phosphoribosyltransferase: PEIBARAKI_4416.
Xanthosine 5'-phosphate => Xanthosine. Xanthosine 5'-phosphate + H2O <=> Xanthosine + Orthophosphate (R02719, EC 3.1.3.5). Catalysed by 5'-nucleotidase: PEIBARAKI_5743; 5'/3'-nucleotidase: PEIBARAKI_6698.
Xanthosine <=> Xanthine. Xanthosine + Orthophosphate <=> Xanthine + alpha-D-Ribose 1-phosphate (R02297, EC 2.4.2.1). Catalysed by purine-nucleoside phosphorylase: PEIBARAKI_4856.
ATP => dATP. ATP + Formate <=> dATP + CO2 + H2O (R11634, EC 1.1.98.6). Catalysed by ribonucleoside-triphosphate reductase (formate): PEIBARAKI_5490.
Guanine => GMP. GMP + Diphosphate <=> Guanine + 5-Phospho-alpha-D-ribose 1-diphosphate (R01229, EC 2.4.2.8). Catalysed by hypoxanthine phosphoribosyltransferase: PEIBARAKI_4416.
dGTP => dGMP. dGTP + H2O <=> dGMP + Diphosphate (R01855, EC 3.6.1.-). Catalysed by XTP/dITP diphosphohydrolase: PEIBARAKI_6903.
dGMP <=> Deoxyguanosine. dGMP + H2O <=> Deoxyguanosine + Orthophosphate (R01968, EC 3.1.3.5). Catalysed by 5'-nucleotidase: PEIBARAKI_5743; 5'/3'-nucleotidase: PEIBARAKI_6698.
dGMP <=> dGDP. ATP + dGMP <=> ADP + dGDP (R02090, EC 2.7.4.8). Catalysed by guanylate kinase: PEIBARAKI_5885.
N6-Succino-2-amino-2'-deoxyadenylate => dZMP. N6-Succino-2-amino-2'-deoxyadenylate <=> dZMP + Fumarate (R12851, EC 4.3.2.2). Catalysed by adenylosuccinate lyase: PEIBARAKI_5965.
dZMP => dZDP. dZMP + ATP <=> dZDP + ADP (R12852, EC 2.7.4.8). Catalysed by guanylate kinase: PEIBARAKI_5885.
dZDP => dZTP. dZDP + ATP <=> dZTP + ADP (R12853, EC 2.7.4.6). Catalysed by nucleoside-diphosphate kinase: PEIBARAKI_4499.
Deoxyguanosine <=> Guanine. Deoxyguanosine + Orthophosphate <=> Guanine + 2-Deoxy-D-ribose 1-phosphate (R01969, EC 2.4.2.1). Catalysed by purine-nucleoside phosphorylase: PEIBARAKI_4856.
dGTP => Deoxyguanosine. dGTP + H2O <=> Deoxyguanosine + Triphosphate (R01856, EC 3.1.5.1). Catalysed by dGTPase: PEIBARAKI_6773.
GTP => Guanosine 3'-diphosphate 5'-triphosphate. ATP + GTP <=> AMP + Guanosine 3'-diphosphate 5'-triphosphate (R00429, EC 2.7.6.5). Catalysed by GTP diphosphokinase / guanosine-3',5'-bis(diphosphate) 3'-diphosphatase: PEIBARAKI_5268, PEIBARAKI_5679.
Guanosine 3',5'-bis(diphosphate) <=> GDP. Guanosine 3',5'-bis(diphosphate) + H2O <=> GDP + Diphosphate (R00336, EC 3.1.7.2). Catalysed by GTP diphosphokinase / guanosine-3',5'-bis(diphosphate) 3'-diphosphatase: PEIBARAKI_5268, PEIBARAKI_5679.
GTP => dGTP. GTP + Formate <=> dGTP + CO2 + H2O (R11633, EC 1.1.98.6). Catalysed by ribonucleoside-triphosphate reductase (formate): PEIBARAKI_5490.
IDP <=> ITP. ATP + IDP <=> ADP + ITP (R00722, EC 2.7.4.6). Catalysed by nucleoside-diphosphate kinase: PEIBARAKI_4499.
ITP => IMP. ITP + H2O <=> IMP + Diphosphate (R00720, EC 3.6.1.66). Catalysed by XTP/dITP diphosphohydrolase: PEIBARAKI_6903.
alpha-D-Ribose 1-phosphate <=> D-Ribose 5-phosphate (R01057, EC 5.4.2.2). Catalysed by phosphoglucomutase: PEIBARAKI_5098.
XTP => Xanthosine 5'-phosphate. XTP + H2O <=> Xanthosine 5'-phosphate + Diphosphate (R02720, EC 3.6.1.66). Catalysed by XTP/dITP diphosphohydrolase: PEIBARAKI_6903.
dIDP <=> dITP. ATP + dIDP <=> ADP + dITP (R03530, EC 2.7.4.6). Catalysed by nucleoside-diphosphate kinase: PEIBARAKI_4499.
dITP => 2'-Deoxyinosine 5'-phosphate. dITP + H2O <=> 2'-Deoxyinosine 5'-phosphate + Diphosphate (R03531, EC 3.6.1.66). Catalysed by XTP/dITP diphosphohydrolase: PEIBARAKI_6903.
3'-AMP => Adenosine. 3'-AMP + H2O <=> Adenosine + Orthophosphate (R01562, EC 3.1.3.6). Catalysed by 5'/3'-nucleotidase: PEIBARAKI_6698.
Guanosine 3'-phosphate => Guanosine. Guanosine 3'-phosphate + H2O <=> Guanosine + Orthophosphate (R02148, EC 3.1.3.6). Catalysed by 5'/3'-nucleotidase: PEIBARAKI_6698.

Modules complete in this genome
Adenine ribonucleotide biosynthesis, IMP => ADP,ATP (M00049)
Guanine ribonucleotide biosynthesis, IMP => GDP,GTP (M00050)
PRPP biosynthesis, ribose-5P => PRPP (M00005)
